DTTP biosynthesis in Arachidicoccus rhizosphaerae

Class: Pyrimidine metabolism. Proteins placed by automatic annotation (unreviewed entries).

Member: thymidylate synthase (EC 2.1.1.45). Genes: thyA (SAMN05192529_12343, A0A1H4BR01)
  dUMP + (6R)-5,10-methylene-5,6,7,8-tetrahydrofolate = 7,8-dihydrofolate + dTMP [RHEA:12104]
